# beta-Lactam resistance - Bacillus arachidis
KEGG pathway bard01501
Organism: Bacillus arachidis (Prokaryotes > Bacteria > Bacilli > Bacillus)
The steps and any description are KEGG's general ones. This genome's genes are matched to them by orthology.
Only part of this genome's gene assignments is listed here.
Class: Human Diseases > Drug resistance: antimicrobial

## Interactions and regulation (reference wiring, genes placed by orthology)
  bla inhibits beta-Lactam antibiotics.
  beta-Lactam antibiotics inhibits QRY57_09520 [mrcA]/QRY57_12870 [mrcA], QRY57_07055 [pbp2A]/QRY57_09045 [pbp2A] and QRY57_11075 [abcA].
  beta-Lactam antibiotics indirectly activates QRY57_07610 [oppA] group (QRY57_07610 [oppA], QRY57_10475 [oppA], QRY57_11375 [oppA], QRY57_14370 [oppA], QRY57_17570 [oppA], QRY57_17575 [oppA], QRY57_17580 [oppA], QRY57_07615 [oppB], QRY57_07620 [oppC], QRY57_07625 [oppD], QRY57_07630 [oppF]).
  beta-Lactam antibiotics activates QRY57_16555 [blaR1].
  QRY57_16555 [blaR1] inhibits blaI.
  blaI represses expression of bla.

## Genes
  blaI (QRY57_16560): BlaI family transcriptional regulator, penicillinase repressor [K02171]
  QRY57_16555: BlaR1 family beta-lactam sensor/signal transducer [K02172]
  QRY57_09520: PBP1A family penicillin-binding protein [K05366; EC 2.4.99.28, 3.4.16.4]
  QRY57_12870: PBP1A family penicillin-binding protein [K05366; EC 2.4.99.28, 3.4.16.4]
  QRY57_07630: ATP-binding cassette domain-containing protein [K10823]
  QRY57_07055: PBP1A family penicillin-binding protein [K12555; EC 2.4.99.28, 3.4.16.4]
  QRY57_09045: PBP1A family penicillin-binding protein [K12555; EC 2.4.99.28, 3.4.16.4]
  QRY57_07610: peptide ABC transporter substrate-binding protein [K15580]
  QRY57_10475: peptide ABC transporter substrate-binding protein [K15580]
  QRY57_11375: peptide ABC transporter substrate-binding protein [K15580]
  QRY57_14370: peptide ABC transporter substrate-binding protein [K15580]
  QRY57_17570: peptide ABC transporter substrate-binding protein [K15580]
  QRY57_17575: peptide ABC transporter substrate-binding protein [K15580]
  QRY57_17580: peptide ABC transporter substrate-binding protein [K15580]
  QRY57_07615: ABC transporter permease [K15581]
  QRY57_07620: ABC transporter permease [K15582]
  QRY57_07625: ABC transporter ATP-binding protein [K15583]
  bla (QRY57_16550): class A beta-lactamase [K17836; EC 3.5.2.6]
  QRY57_11075: ABC transporter ATP-binding protein [K18104; EC 7.6.2.2]

## Modules complete in this genome
  beta-Lactam resistance, Bla system (M00627)
